Organism: Pyrinomonas methylaliphatogenes. Proteins placed by automatic annotation (unreviewed entries).

Member: cytochrome-c oxidase (EC 7.1.1.9). Genes: PYK22_02543 (A0A0B6X0K0)
  4 Fe(II)-[cytochrome c] + O2 + 8 H(+)(in) = 4 Fe(III)-[cytochrome c] + 2 H2O + 4 H(+)(out) [RHEA:11436]

Pathway: oxidative phosphorylation (energy metabolism) in Pyrinomonas methylaliphatogenes.
